Predicted complex EPM2AIP1-MAD1L1-MAD2L1BP-PYM1 and others
Organism: Homo sapiens
Complex Portal accession: CPX-22879

Components:
1. TPR (Nucleoprotein TPR, UniProt P12270)
2. MAD2L1BP (MAD2L1-binding protein, UniProt Q15013)
3. EPM2AIP1 (EPM2A-interacting protein 1, UniProt Q7L775)
4. PYROXD1 (tRNA ligase complex-associated NAD(P)H dehydrogenase PYROXD1, UniProt Q8WU10)
5. PYM1 (Partner of Y14 and mago, UniProt Q9BRP8)
6. MAD1L1 (Mitotic spindle assembly checkpoint protein MAD1, UniProt Q9Y6D9)

hu.MAP: huMAP3_05708.1
Evidence: machine learning method evidence used in automatic assertion (ECO:0008004)